Drug-mediated inhibition of CDK4/CDK6 activity

Organism: Rattus norvegicus
Source: Reactome R-RNO-9754119

Inferred computationally, by protein orthology, from the curated human pathway; names of forms and residue numbers follow that pathway's proteins.

Part of: Cyclin D associated events in G1

References, PMID: 25633797, 29731395, 32289274, 32346095

Steps (the source gives no order):

Step 1: CDK4 inhibitors bind CDK4
p-T172-CDK4:CCND + CDK4 inhibitors -> p-T172-CDK4:CCND:CDK4 inhibitors
Compartment: nucleoplasm
Where:
  p-T172-CDK4:CCND = any of p-T172-CDK4:CCND1, p-T172-CDK4:CCND2, p-T172-CDK4:CCND3
  p-T172-CDK4:CCND1 = complex of CCND1, p-T172-CDK4 (Cdk4)
  p-T172-CDK4 (Cdk4): with O-phospho-L-threonine at 172
  p-T172-CDK4:CCND2 = complex of CCND2, p-T172-CDK4 (Cdk4)
  p-T172-CDK4:CCND3 = complex of CCND3, p-T172-CDK4 (Cdk4)
  CDK4 inhibitors = any of CDK4 inhibitors (CCND1), CDK4 inhibitors (CCND2), CDK4 inhibitors (CCND3)
  CDK4 inhibitors (CCND1) = any of LY2835219, alvocidib, fascaplysin, G1T38, PD-0332991, R547, RGB-286638, LEE011, P276-00, RO0505124, RO0506220, G1T28, P1446A, SHR6390, K00024, ebvaciclib, milciclib
  LY2835219 = abemaciclib [Guide to Pharmacology:7382]
  alvocidib = alvocidib [Guide to Pharmacology:5680]
  fascaplysin = fascaplysin [Guide to Pharmacology:5969]
  G1T38 = lerociclib [Guide to Pharmacology:10313]
  PD-0332991 = palbociclib [Guide to Pharmacology:7380]
  R547 = R547 [Guide to Pharmacology:5707]
  RGB-286638 = RGB-286638 [Guide to Pharmacology:7744]
  LEE011 = ribociclib [Guide to Pharmacology:7383]
  P276-00 = riviciclib [Guide to Pharmacology:7934]
  RO0505124 = Ro-0505124 [Guide to Pharmacology:8203]
  RO0506220 = Ro-0506220 [PubChem Compound:9933545]
  G1T28 = trilaciclib [Guide to Pharmacology:9626]
  P1446A = voruciclib [Guide to Pharmacology:9923]
  SHR6390 = dalpiciclib [Guide to Pharmacology:11189]
  K00024 = Cdk4 inhibitor [Guide to Pharmacology:5950]
  ebvaciclib = PF-06873600 [Guide to Pharmacology:10426]
  milciclib = milciclib [Guide to Pharmacology:7938]
  CDK4 inhibitors (CCND2) = any of LY2835219, SHR6390, PD-0332991
  CDK4 inhibitors (CCND3) = any of LY2835219, SCH727965, PD-0332991, LEE011, SHR6390
  SCH727965 = dinaciclib [Guide to Pharmacology:7379]
  p-T172-CDK4:CCND:CDK4 inhibitors = any of p-T172-CDK4:CCND1:CDK4 inhibitors (CCND1), p-T172-CDK4:CCND2:CDK4 inhibitors (CCND2), p-T172-CDK4:CCND3:CDK4 inhibitors (CCND3)
  p-T172-CDK4:CCND1:CDK4 inhibitors (CCND1) = complex of CDK4 inhibitors (CCND1), p-T172-CDK4:CCND1
  p-T172-CDK4:CCND2:CDK4 inhibitors (CCND2) = complex of p-T172-CDK4:CCND2, CDK4 inhibitors (CCND2)
  p-T172-CDK4:CCND3:CDK4 inhibitors (CCND3) = complex of CDK4 inhibitors (CCND3), p-T172-CDK4:CCND3
References, PMID: 26606677, 16476733, 25486476, 8674031, 26826116, 24919854, 17363486, 27496135, 31831640, 12747775, 30724426, 30234987, 10973815, 34110834, 28578693, 29269870, 23807770, 17121911, 28418845, 15542782, 27146121, 33068248
Follows, from another pathway: CDK4/6:CCND complexes are activated by T-loop phosphorylation of CDK4/6 (in Cyclin D associated events in G1)

Step 2: CDK6 inhibitors bind CDK6
p-T177-CDK6:CCND + CDK6 inhibitors -> p-T177-CDK6:CCND:CDK6 inhibitors
Compartment: nucleoplasm
Where:
  p-T177-CDK6:CCND = any of p-T177-CDK6:CCND1, p-T177-CDK6:CCND2, p-T177-CDK6:CCND3
  p-T177-CDK6:CCND1 = complex of CCND1, phospho-Cdk6
  phospho-Cdk6: with O-phospho-L-threonine at 177
  p-T177-CDK6:CCND2 = complex of CCND2, phospho-Cdk6
  p-T177-CDK6:CCND3 = complex of CCND3, phospho-Cdk6
  CDK6 inhibitors = any of CDK6 inhibitors (CCND1), CDK6 inhibitors (CCND2), CDK6 inhibitors (CCND3)
  CDK6 inhibitors (CCND1) = any of LY2835219, SCH727965, fascaplysin, PD-0332991, LEE011, P1446A, SHR6390, ebvaciclib
  CDK6 inhibitors (CCND2) = any of PD-0332991, LY2835219, SHR6390
  CDK6 inhibitors (CCND3) = any of G1T38, G1T28, SHR6390, PD-0332991, P276-00, LEE011
  p-T177-CDK6:CCND:CDK6 inhibitors = any of p-T177-CDK6:CCND1:CDK6 inhibitors (CCND1), p-T177-CDK6:CCND2:CDK6 inhibitors (CCND2), p-T177-CDK6:CCND3:CDK6 inhibitors (CCND3)
  p-T177-CDK6:CCND1:CDK6 inhibitors (CCND1) = complex of CDK6 inhibitors (CCND1), p-T177-CDK6:CCND1
  p-T177-CDK6:CCND2:CDK6 inhibitors (CCND2) = complex of p-T177-CDK6:CCND2, CDK6 inhibitors (CCND2)
  p-T177-CDK6:CCND3:CDK6 inhibitors (CCND3) = complex of CDK6 inhibitors (CCND3), p-T177-CDK6:CCND3
References, PMID: 26606677, 25486476, 26826116, 24919854, 17363486, 27496135, 30724426, 10973815, 34110834, 28607489, 28578693, 29269870, 28418845, 15542782, 27146121, 33068248
Follows, from another pathway: CDK4/6:CCND complexes are activated by T-loop phosphorylation of CDK4/6 (in Cyclin D associated events in G1)

Genes (5): Ccnd1, Ccnd2, Ccnd3, Cdk4, Cdk6